One subsystem of AGORA2 Oceanobacillus caeni HM6, a genome-scale metabolic model of Oceanobacillus caeni HM6, version 2.01: 5 reactions and 5 genes.
Reactions are grouped by the subsystem they have in other AGORA2 strains.

1. Hydroxymethylglutaryl CoA synthase, EC 2.3.3.10
   CoA + H+ + Hydroxymethylglutaryl-CoA <-> Acetoacetyl-CoA + Acetyl-CoA + H2O  (cytoplasm)
   Genes: AFL42_RS17125
   MetaNetX MNXR100660

2. Mevalonate Kinase (ATP) Cytosol
   ATP + (R)-mevalonate -> (R)-5-phosphonatomevalonate(3-) + ADP + H+  (cytoplasm)
   Genes: AFL42_RS14440
   MetaNetX MNXR3507

3. Phosphomevalonate Kinase, Cytosol
   (R)-5-phosphonatomevalonate(3-) + ATP -> (R)-5-Diphosphomevalonate + ADP  (cytoplasm)
   Genes: AFL42_RS14430
   MetaNetX MNXR69766

4. Diphosphomevalonate Decarboxylase, Cytosol
   (R)-5-Diphosphomevalonate + ATP -> ADP + CO2 + Isopentenyl diphosphate + phosphate  (cytoplasm)
   Genes: AFL42_RS14435
   MetaNetX MNXR68753

5. Isopentenyl-Diphosphate D-Isomerase, EC 5.3.3.2
   Isopentenyl diphosphate <-> Dimethylallyl diphosphate  (cytoplasm)
   Genes: AFL42_RS03015
   Rhea 23287; KEGG R01123; MetaNetX MNXR100796

Subsystem: Squalene and cholesterol synthesis